L-threonine degradation via oxydo-reductase pathway in Nonlabens arenilitoris

Class: Amino-acid degradation. Proteins placed by automatic annotation (unreviewed entries).

Sub-pathway: glycine from L-threonine
Step 2 of 2: glycine C-acetyltransferase (EC 2.3.1.29). Genes: kbl (BST92_06995, A0A2S7U9T1)
  glycine + acetyl-CoA = (2S)-2-amino-3-oxobutanoate + CoA [RHEA:20736]
